# Multi-process regulation > circadian clock system > evening element regulation > Evening Complex (EC)

Organism: Oropetium thomaeum
Source: MapMan bin assignment (PLAZA 5.0)

Multi-process regulation > circadian clock system > evening element regulation > Evening Complex (EC) > component LUX (1):
Ot_Chr3_g10068

Multi-process regulation > circadian clock system > evening element regulation > Evening Complex (EC) > component ELF3 (2):
Ot_Chr3_g23950, Ot_Chr5_g04072

Multi-process regulation > circadian clock system > evening element regulation > Evening Complex (EC) > component ELF4 (3):
Ot_Chr2_g05996, Ot_Chr4_gn34897, Ot_Chr4_g07432

Identifier: 27.1.6.3
Parent bin: Multi-process regulation > circadian clock system > evening element regulation
Child terms with annotated genes: Multi-process regulation > circadian clock system > evening element regulation > Evening Complex (EC) > component LUX (1); Multi-process regulation > circadian clock system > evening element regulation > Evening Complex (EC) > component ELF3 (2); Multi-process regulation > circadian clock system > evening element regulation > Evening Complex (EC) > component ELF4 (3)
